MapMan bin: Vesicle trafficking > post-Golgi trafficking > clathrin coated vesicle (CCV) machinery > AP-4 vacuole cargo adaptor complex > medium subunit mu (AP4M)
Species: Cenchrus purpureus
Database: MapMan bin assignment (PLAZA 5.0)
Identifier: 22.3.1.5.3
Parent bin: Vesicle trafficking > post-Golgi trafficking > clathrin coated vesicle (CCV) machinery > AP-4 vacuole cargo adaptor complex

Genes assigned to this bin (2):
- GWHGAORA006309
- GWHGAORA049585
